L-leucine degradation in Phtheirospermum japonicum

Class: Amino-acid degradation. Proteins placed by automatic annotation (unreviewed entries).

Sub-pathway: (S)-3-hydroxy-3-methylglutaryl-CoA from 3-isovaleryl-CoA
Step 2 of 3: methylcrotonoyl-CoA carboxylase (EC 6.4.1.4). Genes: PHJA_000601800 (A0A830BGS5)
  3-methylbut-2-enoyl-CoA + hydrogencarbonate + ATP = 3-methyl-(2E)-glutaconyl-CoA + ADP + phosphate + H(+) [RHEA:13589]
